A KEGG organism pathway
Organism: Celeribacter marinus (Prokaryotes > Bacteria > Alphaproteobacteria > Celeribacter)
The steps and any description are KEGG's general ones. This genome's genes are matched to them by orthology.

Reactions
- Chloroacetic acid => Glycolate. Chloroacetic acid + H2O <=> Glycolate + Hydrochloric acid (R05287, EC 3.8.1.2). Catalysed by 2-haloacid dehalogenase: IMCC12053_397.
- 3-Chloro-cis,cis-muconate => Protoanemonin. 3-Chloro-cis,cis-muconate <=> Protoanemonin + Hydrochloric acid + CO2 (R05390, EC 5.5.1.1). Catalysed by muconate cycloisomerase: IMCC12053_2587.

The pathway described above: Chlorocyclohexane and chlorobenzene degradation - Celeribacter marinus
KEGG pathway cmar00361
Class: Metabolism > Xenobiotics biodegradation and metabolism
